# Pseudosulfitobacter pseudonitzschiae SC33-90

Carbohydrate-active enzymes of this genome, by CAZy family (locus or protein name [GenBank protein]).
Taxonomy ID: 1402135
Lineage: cellular organisms; Bacteria; Pseudomonadati; Pseudomonadota; Alphaproteobacteria; Rhodobacterales; Roseobacteraceae; Pseudosulfitobacter
Glycoside Hydrolases (GH) in 25 proteins; GlycosylTransferases (GT) in 53 proteins; Carbohydrate Esterases (CE) in 2 proteins; Carbohydrate-Binding Modules (CBM) in 2 proteins

GH3 (1): JQK82_012575 (NagZ) [QSH62516.1]
GH8 (1): JQK82_018160 [QSH63537.1]
GH13 (1): JQK82_017940 [QSH63496.1]
GH23 (8): JQK82_015610 [QSH63071.1]; JQK82_019535 [QSH65918.1]; JQK82_019515 [QSH65914.2]; JQK82_008180 [QSH65204.1]; JQK82_009990 [QSH62049.1]; JQK82_009355 [QSH65607.1]; JQK82_003775 [QSH64401.1]; JQK82_25135 (fragment) [QTM68984.1]
GH24 (3): JQK82_010385 [QSH62126.1]; JQK82_011010 [QSH62237.1]; JQK82_012925 [QSH62579.1]
GH25 (1): JQK82_017270 [QSH63375.1]
GH39 (1): JQK82_018825 [QSH63661.1]
GH102 (1): JQK82_001610 [QSH65500.1]
GH103 (4): JQK82_004490 [QSH64531.1]; JQK82_018615 [QSH63620.1]; JQK82_001965 [QSH64071.1]; JQK82_009225 [QSH65392.1]
GH105 (1): JQK82_021470 [QSH66034.1]
GH108 (1): JQK82_013575 [QSH62697.1]
GH186 (1): JQK82_016385 [QSH65703.1]
GHnc (1): JQK82_002730 [QSH64215.1]
GT1 (2): JQK82_017795 [QSH63469.1]; JQK82_017775 [QSH65719.1]
GT2 (11): JQK82_015355 [QSH63021.1]; JQK82_020855 [QSH66152.1]; JQK82_018170 [QSH63538.1]; JQK82_008345 [QSH65232.1]; JQK82_016390 (MdoH) [QSH63212.1]; JQK82_020835 [QSH66148.1]; JQK82_020840 [QSH66149.1]; JQK82_016955 [QSH63319.1]; JQK82_007175 [QSH65023.1]; JQK82_016960 [QSH63320.1]; JQK82_000975 [QSH63888.1]
GT4 (14): JQK82_019390 [QSH65893.1]; JQK82_000960 [QSH65486.1]; JQK82_014110 [QSH62795.1]; JQK82_009800 [QSH62017.1]; JQK82_018885 [QSH63673.2]; JQK82_021055 [QSH66189.1]; JQK82_016950 [QSH63318.1]; JQK82_018850 (fragment) [QSH63666.1]; JQK82_000740 [QSH63847.1]; JQK82_021205 [QSH66217.1]; JQK82_017785 (fragment) [QSH65720.1]; JQK82_008445 [QSH65249.1]; JQK82_021210 [QSH66218.1]; JQK82_017780 [QSH63467.1]
GT11 (1): JQK82_002805 [QSH64229.1]
GT14 (2): JQK82_000950 [QSH63884.1]; JQK82_003545 [QSH64360.1]
GT19 (1): JQK82_010080 (LpxB) [QSH62067.1]
GT25 (2): JQK82_002820 [QSH64232.1]; JQK82_009910 [QSH62034.1]
GT26 (1): JQK82_016990 [QSH65708.1]
GT28 (1): JQK82_014355 [QSH62839.1]
GT30 (2): JQK82_014105 [QSH62794.1]; JQK82_002585 [QSH64186.1]
GT32 (2): JQK82_006985 [QSH64988.1]; JQK82_000330 [QSH63773.1]
GT51 (4): JQK82_002160 (PbpC) [QSH64102.1]; JQK82_012785 [QSH62555.1]; JQK82_000825 (MtgA) [QSH63862.1]; JQK82_003585 [QSH64367.1]
GT81 (1): JQK82_018665 [QSH63630.1]
GT107+GT107 (1): JQK82_005575 [QSH64729.1]
GT119 (2): JQK82_018440 (RodA) [QSH63586.1]; JQK82_014360 (FtsW) [QSH62840.1]
GTnc (6): JQK82_006280 [QSH64862.1]; JQK82_000955 [QSH63885.1]; JQK82_013645 [QSH65667.1]; JQK82_018880 [QSH63672.1]; JQK82_009915 [QSH62035.1]; JQK82_013655 [QSH62712.1]
CE4 (1): JQK82_022005 (PuuE) [QSH66299.1]
CE11 (1): JQK82_014305 [QSH62830.1]
CBM50 (1): JQK82_009055 [QSH65359.1]
CBM50+CBM50 (1): JQK82_013755 [QSH62730.1]